Monobactam biosynthesis - Streptomyces flavofungini
KEGG pathway sfp00261
Organism: Streptomyces flavofungini (Prokaryotes > Bacteria > Actinomycetota > Streptomyces)
Genes are placed on KEGG's reference pathway by orthology. The organism may not use every step.
Class: Metabolism > Biosynthesis of other secondary metabolites

[Reactions]
L-4-Hydroxyphenylglycine + L-Arginine + L-Serine => Nocardicin G. 5 ATP + 3 L-4-Hydroxyphenylglycine + L-Arginine + L-Serine + H2O <=> 5 AMP + 5 Diphosphate + Nocardicin G + L-4-Hydroxyphenylglycyl-L-arginine (R10880). Catalysed by MbtH protein: QUY26_01115, QUY26_04950, QUY26_05435, QUY26_36965.
L-Aspartate => 4-Phospho-L-aspartate. ATP + L-Aspartate <=> ADP + 4-Phospho-L-aspartate (R00480, EC 2.7.2.4). Catalysed by aspartate kinase: QUY26_18035.
Sulfate => Adenylyl sulfate. ATP + Sulfate <=> Diphosphate + Adenylyl sulfate (R00529, EC 2.7.7.4). Catalysed by sulfate adenylyltransferase subunit 1: QUY26_07965; sulfate adenylyltransferase subunit 2: cysD (QUY26_07960).
Pyruvate + L-Aspartate 4-semialdehyde => (2S,4S)-4-Hydroxy-2,3,4,5-tetrahydrodipicolinate. L-Aspartate 4-semialdehyde + Pyruvate <=> (2S,4S)-4-Hydroxy-2,3,4,5-tetrahydrodipicolinate + H2O (R10147, EC 4.3.3.7). Catalysed by 4-hydroxy-tetrahydrodipicolinate synthase: dapA (QUY26_09790), QUY26_26750, dapA (QUY26_30795), QUY26_30935.
(2S,4S)-4-Hydroxy-2,3,4,5-tetrahydrodipicolinate => 2,3,4,5-Tetrahydrodipicolinate. 2,3,4,5-Tetrahydrodipicolinate + NAD+ + H2O <=> (2S,4S)-4-Hydroxy-2,3,4,5-tetrahydrodipicolinate + NADH + H+ (R04198, EC 1.17.1.8). Catalysed by 4-hydroxy-tetrahydrodipicolinate reductase: dapB (QUY26_09810).
(2S,4S)-4-Hydroxy-2,3,4,5-tetrahydrodipicolinate => 2,3,4,5-Tetrahydrodipicolinate. 2,3,4,5-Tetrahydrodipicolinate + NADP+ + H2O <=> (2S,4S)-4-Hydroxy-2,3,4,5-tetrahydrodipicolinate + NADPH + H+ (R04199, EC 1.17.1.8). Catalysed by 4-hydroxy-tetrahydrodipicolinate reductase: dapB.
(S)-4-Hydroxymandelate => 4-Hydroxyphenylglyoxylate. (S)-4-Hydroxymandelate + Oxygen <=> 4-Hydroxyphenylglyoxylate + Hydrogen peroxide (R06633, EC 1.1.3.46). Catalysed by 4-hydroxymandelate oxidase: QUY26_00115.

[Other genes on the map]
QUY26_18030: aspartate-semialdehyde dehydrogenase [K00133; EC 1.2.1.11]
QUY26_26070: aspartate-semialdehyde dehydrogenase [K00133; EC 1.2.1.11]
